Organism: Manihot esculenta

Inferred computationally, by protein orthology, from the curated rice pathway; names of forms and residue numbers follow that pathway's proteins.

Steps:

Reaction 1: glutamate synthase (NADPH)
L-Gln + 2OG + NADPH + H+ => 2 L-Glu + NADP+
Location: plastid stroma
Enzyme or catalyst: glutamate synthase (NADPH) [cytosol], glutamate synthase (NADPH) activity (EC 1.4.1.13)
Where:
  L-Gln = L-glutamine zwitterion
  2OG = 2-oxoglutarate(2-)
  L-Glu = L-glutamate(1-)
  glutamate synthase (NADPH) = any of Homologues of hydroxyacid oxidase 1 (LOC_OS07G42440.1), Homologues of hydroxyacid oxidase 1 (LOC_OS03G57220.1)
  Homologues of hydroxyacid oxidase 1 (LOC_OS07G42440.1) = any of LOC110627015, LOC110625860
  Homologues of hydroxyacid oxidase 1 (LOC_OS03G57220.1) = any of LOC110600955, LOC110604412

Participating genes (4): LOC110600955, LOC110604412, LOC110625860, LOC110627015

These steps make up the pathway: Glutamate biosynthesis I
Plant Reactome R-MES-1119596; GO: L-glutamate biosynthetic process (GO:0097054)

Parent pathway: Amino acid biosynthesis